NAD biosynthesis in Cellulomonas fimi ATCC 484

Genome GCF_000212695.1 (Actinomycetota); 9 of 9 orthologous groups present.

- NadB, Aspartate oxidase (COG0029; EC 1.4.3.16): CELF_RS02855 (WP_013769742.1, 578 aa)
- NadA, Quinolinate synthase (COG0379; EC 2.5.1.72): CELF_RS11090 (WP_013771349.1, 400 aa)
- NadC, Nicotinate-nucleotide pyrophosphorylase (COG0157; EC 2.4.2.19): CELF_RS02865 (WP_013769744.1, 295 aa)
- PncB, Nicotinate phosphoribosyltransferase (COG1488; EC 6.3.4.21): CELF_RS06805 (WP_049791540.1, 457 aa)
- NadD, Nicotinate mononucleotide adenylyltransferase (COG1057; EC 2.7.7.18): CELF_RS12175 (WP_013771564.1, 199 aa)
- NadE, NAD+ synthase (COG0171; EC 6.3.1.5): CELF_RS11315 (WP_013771393.1, 555 aa)
- NadR, Nicotinamide mononucleotide adenylyltransferase (COG1056; EC 2.7.7.1): CELF_RS07425 (WP_013770636.1, 362 aa)
- PncC, Nicotinamide mononucleotide deamidase (COG1546; EC 3.5.1.42): CELF_RS07855 (WP_013770721.1, 161 aa)
- NadR3, Ribosylnicotinamide kinase (COG3172; EC 2.7.1.22): CELF_RS07425 (WP_013770636.1, 362 aa)
